Organism: Schrenkiella parvula
Source: MapMan bin assignment (PLAZA 5.0)

Genes assigned to this bin (3):
- Sp3g34010
- Sp4g22350
- Sp5g10380

MapMan bin: Vesicle trafficking > post-Golgi trafficking > clathrin coated vesicle (CCV) machinery > clathrin triskelion structure > light chain
Identifier: 22.3.1.1.2
Parent bin: Vesicle trafficking > post-Golgi trafficking > clathrin coated vesicle (CCV) machinery > clathrin triskelion structure
